MapMan bin: Cell cycle organisation > mitosis and meiosis > meiotic recombination > DNA strand exchange > DMC1-recruitment protein (BRCA2)
Species: Carica papaya
Database: MapMan bin assignment (PLAZA 5.0)
Identifier: 13.3.5.4.2
Parent bin: Cell cycle organisation > mitosis and meiosis > meiotic recombination > DNA strand exchange

Genes assigned to this bin (1):
- Cpa.g.sc5.230
